Organism: Actinidia deliciosa. Proteins placed by automatic annotation (unreviewed entries).

Sub-pathway: D-glyceraldehyde 3-phosphate and glycerone phosphate from D-glucose
Step 1 of 4: hexokinase (EC 2.7.1.1). Genes: HK1.2 (S4SKB5)
  a D-hexose + ATP = a D-hexose 6-phosphate + ADP + H(+) [RHEA:22740]
  D-fructose + ATP = D-fructose 6-phosphate + ADP + H(+) [RHEA:16125]

Pathway: glycolysis (carbohydrate degradation) in Actinidia deliciosa.
